Solute carrier family 22 member 2 (Organic cation transporter protein, Orct, UniProt O01384)

Organism: Drosophila melanogaster

Function
Probably transports organic cations.